One subsystem of Gut microbiome atlas model msp_1240, a genome-scale metabolic model of unclassified Holdemanella (metagenomic species pangenome msp_1240): 10 reactions.
The model file names no subsystems; reactions are grouped by the subsystem or pathway that their identifiers have in BiGG, VMH, KEGG or MetaCyc, so a group may be only a fragment of its pathway.

reaction | equation | compartment | EC | gene rule | PMID
1-(5-Phospho-D-ribosyl)-ATP:pyrophosphate phosphoribosyl-transferase | ATP + PRPP → PPi + Phosphoribosyl-ATP | cytosol | 2.4.2.17 | - | -
Phosphoribosyl-ATP pyrophosphohydrolase | H2O + Phosphoribosyl-ATP → PPi + Phosphoribosyl-AMP | cytosol | 3.6.1.31 | - | -
1-(5-phospho-D-ribosyl)-AMP 1,6-hydrolase | H2O + Phosphoribosyl-AMP ⇌ phosphoribosylformiminoaicar-phosphate | cytosol | 3.5.4.19 | - | -
N-(5'-Phospho-D-ribosylformimino)-5-amino-1- | phosphoribosylformiminoaicar-phosphate ⇌ phosphoribulosylformimino-AICAR-phosphate | cytosol | 5.3.1.16 | - | -
Imidazole-glycerol-3-phosphate synthase | L-Glutamine + phosphoribulosylformimino-AICAR-phosphate → L-Glutamate + H+ + D-erythro-imidazol-glycerol-phosphate + AICAR | cytosol | 2.4.2.-, 4.1.3.-, 4.3.2.10 | - | -
5-Amino-2-oxopentanoate:2-oxoglutarate aminotransferase | 2-Oxoglutarate + L-histidinol-phosphate ⇌ L-Glutamate + imidazole acetol-phosphate | cytosol | 2.6.1.9 | - | -
D-erythro-1-(Imidazol-4-yl)glycerol 3-phosphate hydro-lyase | D-erythro-imidazol-glycerol-phosphate → H2O + imidazole acetol-phosphate | cytosol | 4.2.1.19 | - | -
4-imidazolone-5-propanoate amidohydrolase | H2O + 4-Imidazolone-5-propanoate → N-Formimino-L-glutamate | cytosol | 3.5.2.7 | - | -
L-Histidinol-phosphate phosphohydrolase | H2O + L-histidinol-phosphate → Phosphate + H+ + L-Histidinol | cytosol | 3.1.3.15 | - | -
Imidazole acetaldehyde:NAD+ oxidoreductase | H2O + NAD + Imidazole acetaldehyde → NADH + 2 H+ + 4-Imidazoleacetate | cytosol | 1.2.1.3 | - | -

Subsystem: Histidine metabolism